Pathway: Acarbose and validamycin biosynthesis - Proteus mirabilis BB2000
KEGG pathway pmib00525
Organism: Proteus mirabilis BB2000 (Prokaryotes > Bacteria > Enterobacteria > Proteus)
Projected from a reference pathway through KEGG orthologs, so not all of it need apply to this organism.
Class: Metabolism > Biosynthesis of other secondary metabolites

[Reactions]
- D-Glucose 1-phosphate => dTDP-glucose. dTTP + D-Glucose 1-phosphate <=> Diphosphate + dTDP-glucose (R02328, EC 2.7.7.24). Catalysed by glucose-1-phosphate thymidylyltransferase: rffH (BB2000_3353), rffH (BB2000_3213).
- dTDP-glucose => dTDP-4-oxo-6-deoxy-D-glucose. dTDP-glucose <=> dTDP-4-oxo-6-deoxy-D-glucose + H2O (R06513, EC 4.2.1.46). Catalysed by dTDP-glucose 4,6-dehydratase: rffG (BB2000_3352).
